Pathway: Valine, leucine and isoleucine degradation - Methylibium petroleiphilum
KEGG pathway mpt00280
Organism: Methylibium petroleiphilum (Prokaryotes > Bacteria > Betaproteobacteria > Methylibium)
Derived from the reference map by orthology, which does not show that the pathway is active here.
Class: Metabolism > Amino acid metabolism

Leucine degradation, leucine => acetoacetate + acetyl-CoA (module M00036, partly present)
Step 1: L-Leucine <=> 4-Methyl-2-oxopentanoate. L-Leucine + 2-Oxoglutarate <=> 4-Methyl-2-oxopentanoate + L-Glutamate (R01090, EC 2.6.1.42). Catalysed by branched-chain amino acid aminotransferase: Mpe_A3552.
Step 2: 4-Methyl-2-oxopentanoate + Enzyme N6-(lipoyl)lysine => [Dihydrolipoyllysine-residue (2-methylpropanoyl)transferase] S-(3-methylbutanoyl)dihydrolipoyllysine. Reaction R07601 then R07602. No gene is listed for this step.
Step 3: [Dihydrolipoyllysine-residue (2-methylpropanoyl)transferase] S-(3-methylbutanoyl)dihydrolipoyllysine => 3-Methylbutanoyl-CoA + Enzyme N6-(dihydrolipoyl)lysine. Reaction R04097. No gene is listed for this step.
Step 4: Enzyme N6-(dihydrolipoyl)lysine => Enzyme N6-(lipoyl)lysine. Enzyme N6-(dihydrolipoyl)lysine + NAD+ <=> Enzyme N6-(lipoyl)lysine + NADH + H+ (R07618, EC 1.8.1.4). Catalysed by dihydrolipoyl dehydrogenase: Mpe_A2010, Mpe_A2524, Mpe_A2126.
Step 5: From the product of step 3: 3-Methylbutanoyl-CoA => 3-Methylcrotonyl-CoA. 3-Methylbutanoyl-CoA + FAD <=> 3-Methylcrotonyl-CoA + FADH2 (R04095, EC 1.3.8.4, 1.3.8.7). Catalysed by acyl-CoA dehydrogenase: Mpe_A1953; isovaleryl-CoA dehydrogenase: Mpe_A3360.
Step 6: 3-Methylcrotonyl-CoA => 3-Methylglutaconyl-CoA. ATP + 3-Methylcrotonyl-CoA + HCO3- <=> ADP + Orthophosphate + 3-Methylglutaconyl-CoA (R04138, EC 6.4.1.4). Catalysed by 3-methylcrotonyl-CoA carboxylase alpha subunit: Mpe_A3356; 3-methylcrotonyl-CoA carboxylase beta subunit: Mpe_A3359.
Step 7: 3-Methylglutaconyl-CoA <=> (S)-3-Hydroxy-3-methylglutaryl-CoA. (S)-3-Hydroxy-3-methylglutaryl-CoA <=> 3-Methylglutaconyl-CoA + H2O (R02085, EC 4.2.1.18). Catalysed by methylglutaconyl-CoA hydratase: Mpe_A3358, Mpe_A0881.
Step 8: (S)-3-Hydroxy-3-methylglutaryl-CoA => Acetoacetate. (S)-3-Hydroxy-3-methylglutaryl-CoA <=> Acetyl-CoA + Acetoacetate (R01360, EC 4.1.3.4). Catalysed by hydroxymethylglutaryl-CoA lyase: Mpe_A3354.

Propanoyl-CoA metabolism, propanoyl-CoA => succinyl-CoA (module M00741, partly present)
Step 1: Propanoyl-CoA => (S)-Methylmalonyl-CoA. ATP + Propanoyl-CoA + HCO3- <=> ADP + Orthophosphate + (S)-Methylmalonyl-CoA (R01859, EC 6.4.1.3). Catalysed by propionyl-CoA carboxylase alpha subunit: Mpe_A1017; propionyl-CoA carboxylase beta subunit: Mpe_A1016.
Step 2: (S)-Methylmalonyl-CoA <=> (R)-Methylmalonyl-CoA. Reaction R02765. No gene is listed for this step.
Step 3: (R)-Methylmalonyl-CoA <=> Succinyl-CoA (R00833, EC 5.4.99.2). Catalysed by methylmalonyl-CoA mutase: Mpe_A1014.

Further reactions
* (S)-2-Methylbutanoyl-CoA => 2-Methylbut-2-enoyl-CoA. (S)-2-Methylbutanoyl-CoA + Acceptor <=> 2-Methylbut-2-enoyl-CoA + Reduced acceptor (R03172, EC 1.3.8.7). Catalysed by acyl-CoA dehydrogenase: Mpe_A1953.
* 2-Methylbut-2-enoyl-CoA => (2S,3S)-3-Hydroxy-2-methylbutanoyl-CoA. (2S,3S)-3-Hydroxy-2-methylbutanoyl-CoA <=> 2-Methylbut-2-enoyl-CoA + H2O (R04204, EC 4.2.1.17). Catalysed by enoyl-CoA hydratase: Mpe_A0597.
* 2-Methylacetoacetyl-CoA => Propanoyl-CoA + Acetyl-CoA. Propanoyl-CoA + Acetyl-CoA <=> CoA + 2-Methylacetoacetyl-CoA (R00927, EC 2.3.1.16). Catalysed by acetyl-CoA acyltransferase: Mpe_A0416.
* Acetyl-CoA <=> Acetoacetyl-CoA. 2 Acetyl-CoA <=> CoA + Acetoacetyl-CoA (R00238, EC 2.3.1.16, 2.3.1.9). Catalysed by acetyl-CoA C-acetyltransferase: Mpe_A1776, Mpe_A1869, Mpe_A1536, Mpe_A3367; acetyl-CoA acyltransferase: Mpe_A0416.
* 2-Methylpropanoyl-CoA => 2-Methylprop-2-enoyl-CoA. 2-Methylpropanoyl-CoA + Acceptor <=> 2-Methylprop-2-enoyl-CoA + Reduced acceptor (R02661, EC 1.3.8.7). Catalysed by acyl-CoA dehydrogenase: Mpe_A1953.
* 2-Methylprop-2-enoyl-CoA => (S)-3-Hydroxyisobutyryl-CoA. 2-Methylprop-2-enoyl-CoA + H2O <=> (S)-3-Hydroxyisobutyryl-CoA (R04224, EC 4.2.1.17). Catalysed by enoyl-CoA hydratase: Mpe_A0597.
* (S)-3-Hydroxyisobutyrate <=> (S)-Methylmalonate semialdehyde. (S)-3-Hydroxyisobutyrate + NAD+ <=> (S)-Methylmalonate semialdehyde + NADH + H+ (R05066, EC 1.1.1.31). Catalysed by 3-hydroxyisobutyrate dehydrogenase: Mpe_A3763, Mpe_B0561.
* (S)-Methylmalonate semialdehyde => Methylmalonate. (S)-Methylmalonate semialdehyde + NAD+ + H2O <=> Methylmalonate + NADH + H+ (R03869, EC 1.2.1.3). Catalysed by aldehyde dehydrogenase (NAD+): Mpe_A2577.
* Methylmalonate => (R)-Methylmalonyl-CoA. Methylmalonate + CoA + ATP <=> (R)-Methylmalonyl-CoA + AMP + Diphosphate (R03383, EC 6.2.1.-). Catalysed by malonyl-CoA/methylmalonyl-CoA synthetase: Mpe_A1101.
* 3-Methylcrotonyl-CoA <=> 3-Hydroxyisovaleryl-CoA. 3-Hydroxyisovaleryl-CoA <=> 3-Methylcrotonyl-CoA + H2O (R04137, EC 4.2.1.17). Catalysed by enoyl-CoA hydratase: Mpe_A0597.
* Acetoacetate <=> Acetoacetyl-CoA. Succinyl-CoA + Acetoacetate <=> Succinate + Acetoacetyl-CoA (R00410, EC 2.8.3.5). Catalysed by 3-oxoacid CoA-transferase subunit A: Mpe_A1456; 3-oxoacid CoA-transferase subunit B: Mpe_A1457.
* L-Valine <=> 3-Methyl-2-oxobutanoic acid. L-Valine + 2-Oxoglutarate <=> 3-Methyl-2-oxobutanoic acid + L-Glutamate (R01214, EC 2.6.1.42). Catalysed by branched-chain amino acid aminotransferase: Mpe_A3552.
* 2-Methyl-3-oxopropanoate => Propanoyl-CoA. 2-Methyl-3-oxopropanoate + CoA + NAD+ <=> Propanoyl-CoA + CO2 + NADH + H+ (R00922, EC 1.2.1.27). Catalysed by malonate-semialdehyde dehydrogenase (acetylating) / methylmalonate-semialdehyde dehydrogenase: Mpe_A3524.
* L-Isoleucine <=> (S)-3-Methyl-2-oxopentanoic acid. L-Isoleucine + 2-Oxoglutarate <=> (S)-3-Methyl-2-oxopentanoic acid + L-Glutamate (R02199, EC 2.6.1.42). Catalysed by branched-chain amino acid aminotransferase: Mpe_A3552.
* L-3-Aminoisobutanoate <=> (S)-Methylmalonate semialdehyde. L-Alanine + (S)-Methylmalonate semialdehyde <=> Pyruvate + L-3-Aminoisobutanoate (R04187, EC 2.6.1.18). Catalysed by beta-alanine--pyruvate transaminase: Mpe_A1898.
